Fatty acid degradation - Phragmites australis (common reed)
KEGG pathway paua00071
Organism: Phragmites australis (common reed) (Eukaryotes > Plants > Monocots > Grass family)
Projected from a reference pathway through KEGG orthologs, so not all of it need apply to this organism.
Class: Metabolism > Lipid metabolism

beta-Oxidation (module M00087, complete in this genome):
1. Palmitoyl-CoA => trans-Hexadec-2-enoyl-CoA. Palmitoyl-CoA + FAD <=> trans-Hexadec-2-enoyl-CoA + FADH2 (R01279, EC 1.3.3.6, 1.3.8.7). Catalysed by acyl-CoA oxidase: 133883756, 133885206, 133886768, 133887034, 133926072, 133926781, 133928519, 133931044; acyl-CoA dehydrogenase: 133891275.
2. trans-Hexadec-2-enoyl-CoA <=> (S)-3-Hydroxyhexadecanoyl-CoA. (S)-3-Hydroxyhexadecanoyl-CoA <=> trans-Hexadec-2-enoyl-CoA + H2O (R04738, EC 4.2.1.17). Catalysed by enoyl-CoA hydratase: 133912361, 133916238; enoyl-CoA hydratase/3-hydroxyacyl-CoA dehydrogenase: 133901050, 133911825, 133918778, 133918779, 133922291, 133928754.
3. (S)-3-Hydroxyhexadecanoyl-CoA <=> 3-Oxopalmitoyl-CoA. (S)-3-Hydroxyhexadecanoyl-CoA + NAD+ <=> 3-Oxopalmitoyl-CoA + NADH + H+ (R04737, EC 1.1.1.211, 1.1.1.35). Catalysed by enoyl-CoA hydratase/3-hydroxyacyl-CoA dehydrogenase: 133901050, 133911825, 133918778, 133918779, 133922291, 133928754.
4. 3-Oxopalmitoyl-CoA <=> Tetradecanoyl-CoA + Acetyl-CoA. Tetradecanoyl-CoA + Acetyl-CoA <=> CoA + 3-Oxopalmitoyl-CoA (R03991, EC 2.3.1.16). Catalysed by acetyl-CoA acyltransferase 1: 133903518, 133907409, 133920102, 133920919.
5. Tetradecanoyl-CoA => trans-Tetradec-2-enoyl-CoA. Tetradecanoyl-CoA + FAD <=> trans-Tetradec-2-enoyl-CoA + FADH2 (R03990, EC 1.3.3.6, 1.3.8.7). Catalysed by acyl-CoA oxidase: 133883756, 133885206, 133886768, 133887034, 133926072, 133926781, 133928519, 133931044; acyl-CoA dehydrogenase: 133891275.
6. trans-Tetradec-2-enoyl-CoA <=> (S)-3-Hydroxytetradecanoyl-CoA. (S)-3-Hydroxytetradecanoyl-CoA <=> trans-Tetradec-2-enoyl-CoA + H2O (R04740, EC 4.2.1.17). Catalysed by enoyl-CoA hydratase: 133912361, 133916238; enoyl-CoA hydratase/3-hydroxyacyl-CoA dehydrogenase: 133901050, 133911825, 133918778, 133918779, 133922291, 133928754.
7. (S)-3-Hydroxytetradecanoyl-CoA <=> 3-Oxotetradecanoyl-CoA. (S)-3-Hydroxytetradecanoyl-CoA + NAD+ <=> 3-Oxotetradecanoyl-CoA + NADH (R04739, EC 1.1.1.211, 1.1.1.35). Catalysed by enoyl-CoA hydratase/3-hydroxyacyl-CoA dehydrogenase: 133901050, 133911825, 133918778, 133918779, 133922291, 133928754.
8. 3-Oxotetradecanoyl-CoA <=> Lauroyl-CoA + Acetyl-CoA. Lauroyl-CoA + Acetyl-CoA <=> CoA + 3-Oxotetradecanoyl-CoA (R03858, EC 2.3.1.16). Catalysed by acetyl-CoA acyltransferase 1: 133903518, 133907409, 133920102, 133920919.
9. Lauroyl-CoA => 2-trans-Dodecenoyl-CoA. Lauroyl-CoA + FAD <=> 2-trans-Dodecenoyl-CoA + FADH2 (R03857, EC 1.3.3.6, 1.3.8.7). Catalysed by acyl-CoA oxidase: 133883756, 133885206, 133886768, 133887034, 133926072, 133926781, 133928519, 133931044; acyl-CoA dehydrogenase: 133891275.
10. 2-trans-Dodecenoyl-CoA <=> (S)-3-Hydroxydodecanoyl-CoA. (S)-3-Hydroxydodecanoyl-CoA <=> 2-trans-Dodecenoyl-CoA + H2O (R04170, EC 4.2.1.17). Catalysed by enoyl-CoA hydratase: 133912361, 133916238; enoyl-CoA hydratase/3-hydroxyacyl-CoA dehydrogenase: 133901050, 133911825, 133918778, 133918779, 133922291, 133928754.
11. (S)-3-Hydroxydodecanoyl-CoA <=> 3-Oxododecanoyl-CoA. (S)-3-Hydroxydodecanoyl-CoA + NAD+ <=> 3-Oxododecanoyl-CoA + NADH + H+ (R04741, EC 1.1.1.211, 1.1.1.35). Catalysed by enoyl-CoA hydratase/3-hydroxyacyl-CoA dehydrogenase: 133901050, 133911825, 133918778, 133918779, 133922291, 133928754.
12. 3-Oxododecanoyl-CoA <=> Decanoyl-CoA + Acetyl-CoA. Decanoyl-CoA + Acetyl-CoA <=> CoA + 3-Oxododecanoyl-CoA (R04742, EC 2.3.1.16). Catalysed by acetyl-CoA acyltransferase 1: 133903518, 133907409, 133920102, 133920919.
13. Decanoyl-CoA => trans-Dec-2-enoyl-CoA. Decanoyl-CoA + FAD <=> trans-Dec-2-enoyl-CoA + FADH2 (R04754, EC 1.3.3.6, 1.3.8.7). Catalysed by acyl-CoA oxidase: 133883756, 133885206, 133886768, 133887034, 133926072, 133926781, 133928519, 133931044; acyl-CoA dehydrogenase: 133891275.
14. trans-Dec-2-enoyl-CoA <=> (S)-Hydroxydecanoyl-CoA. (S)-Hydroxydecanoyl-CoA <=> trans-Dec-2-enoyl-CoA + H2O (R04744, EC 4.2.1.17). Catalysed by enoyl-CoA hydratase: 133912361, 133916238; enoyl-CoA hydratase/3-hydroxyacyl-CoA dehydrogenase: 133901050, 133911825, 133918778, 133918779, 133922291, 133928754.
15. (S)-Hydroxydecanoyl-CoA <=> 3-Oxodecanoyl-CoA. (S)-Hydroxydecanoyl-CoA + NAD+ <=> 3-Oxodecanoyl-CoA + NADH + H+ (R04743, EC 1.1.1.211, 1.1.1.35). Catalysed by enoyl-CoA hydratase/3-hydroxyacyl-CoA dehydrogenase: 133901050, 133911825, 133918778, 133918779, 133922291, 133928754.
16. 3-Oxodecanoyl-CoA <=> Octanoyl-CoA + Acetyl-CoA. Octanoyl-CoA + Acetyl-CoA <=> CoA + 3-Oxodecanoyl-CoA (R03778, EC 2.3.1.16). Catalysed by acetyl-CoA acyltransferase 1: 133903518, 133907409, 133920102, 133920919.
17. Octanoyl-CoA => trans-Oct-2-enoyl-CoA. Octanoyl-CoA + FAD <=> trans-Oct-2-enoyl-CoA + FADH2 (R03777, EC 1.3.3.6, 1.3.8.7). Catalysed by acyl-CoA oxidase: 133883756, 133885206, 133886768, 133887034, 133926072, 133926781, 133928519, 133931044; acyl-CoA dehydrogenase: 133891275.
18. trans-Oct-2-enoyl-CoA <=> (S)-3-Hydroxyoctanoyl-CoA. (S)-3-Hydroxyoctanoyl-CoA <=> trans-Oct-2-enoyl-CoA + H2O (R04746, EC 4.2.1.17). Catalysed by enoyl-CoA hydratase: 133912361, 133916238; enoyl-CoA hydratase/3-hydroxyacyl-CoA dehydrogenase: 133901050, 133911825, 133918778, 133918779, 133922291, 133928754.
19. (S)-3-Hydroxyoctanoyl-CoA <=> 3-Oxooctanoyl-CoA. (S)-3-Hydroxyoctanoyl-CoA + NAD+ <=> 3-Oxooctanoyl-CoA + NADH + H+ (R04745, EC 1.1.1.211, 1.1.1.35). Catalysed by enoyl-CoA hydratase/3-hydroxyacyl-CoA dehydrogenase: 133901050, 133911825, 133918778, 133918779, 133922291, 133928754.
20. 3-Oxooctanoyl-CoA <=> Hexanoyl-CoA + Acetyl-CoA. Hexanoyl-CoA + Acetyl-CoA <=> CoA + 3-Oxooctanoyl-CoA (R04747, EC 2.3.1.16). Catalysed by acetyl-CoA acyltransferase 1: 133903518, 133907409, 133920102, 133920919.
21. Hexanoyl-CoA => trans-Hex-2-enoyl-CoA. Hexanoyl-CoA + FAD <=> trans-Hex-2-enoyl-CoA + FADH2 (R04751, EC 1.3.3.6, 1.3.8.7). Catalysed by acyl-CoA oxidase: 133883756, 133885206, 133886768, 133887034, 133926072, 133926781, 133928519, 133931044; acyl-CoA dehydrogenase: 133891275.
22. trans-Hex-2-enoyl-CoA <=> (S)-Hydroxyhexanoyl-CoA. (S)-Hydroxyhexanoyl-CoA <=> trans-Hex-2-enoyl-CoA + H2O (R04749, EC 4.2.1.17). Catalysed by enoyl-CoA hydratase: 133912361, 133916238; enoyl-CoA hydratase/3-hydroxyacyl-CoA dehydrogenase: 133901050, 133911825, 133918778, 133918779, 133922291, 133928754.
23. (S)-Hydroxyhexanoyl-CoA <=> 3-Oxohexanoyl-CoA. (S)-Hydroxyhexanoyl-CoA + NAD+ <=> 3-Oxohexanoyl-CoA + NADH + H+ (R04748, EC 1.1.1.211, 1.1.1.35). Catalysed by enoyl-CoA hydratase/3-hydroxyacyl-CoA dehydrogenase: 133901050, 133911825, 133918778, 133918779, 133922291, 133928754.
24. 3-Oxohexanoyl-CoA <=> Butanoyl-CoA + Acetyl-CoA. Acetyl-CoA + Butanoyl-CoA <=> CoA + 3-Oxohexanoyl-CoA (R01177, EC 2.3.1.16, 2.3.1.9). Catalysed by acetyl-CoA C-acetyltransferase: 133901985, 133908086; acetyl-CoA acyltransferase 1: 133903518, 133907409, 133920102, 133920919.
25. Butanoyl-CoA => Crotonoyl-CoA. Butanoyl-CoA + FAD <=> FADH2 + Crotonoyl-CoA (R01175, EC 1.3.3.6, 1.3.8.7). Catalysed by acyl-CoA oxidase: 133883756, 133885206, 133886768, 133887034, 133926072, 133926781, 133928519, 133931044; acyl-CoA dehydrogenase: 133891275.
26. Crotonoyl-CoA <=> (S)-3-Hydroxybutanoyl-CoA. (S)-3-Hydroxybutanoyl-CoA <=> Crotonoyl-CoA + H2O (R03026, EC 4.2.1.17). Catalysed by enoyl-CoA hydratase: 133912361, 133916238; enoyl-CoA hydratase/3-hydroxyacyl-CoA dehydrogenase: 133901050, 133911825, 133918778, 133918779, 133922291, 133928754.
27. (S)-3-Hydroxybutanoyl-CoA <=> Acetoacetyl-CoA. (S)-3-Hydroxybutanoyl-CoA + NAD+ <=> Acetoacetyl-CoA + NADH + H+ (R01975, EC 1.1.1.35). Catalysed by enoyl-CoA hydratase/3-hydroxyacyl-CoA dehydrogenase: 133901050, 133911825, 133918778, 133918779, 133922291, 133928754.
28. Acetoacetyl-CoA <=> Acetyl-CoA. 2 Acetyl-CoA <=> CoA + Acetoacetyl-CoA (R00238, EC 2.3.1.16, 2.3.1.9). Catalysed by acetyl-CoA C-acetyltransferase: 133901985, 133908086; acetyl-CoA acyltransferase 1: 133903518, 133907409, 133920102, 133920919.

Further reactions:
- Hexadecanoic acid <=> Palmitoyl-CoA. ATP + Hexadecanoic acid + CoA <=> AMP + Palmitoyl-CoA + Diphosphate (R01280, EC 6.2.1.3). Catalysed by long-chain-fatty-acid---CoA ligase: 133884494, 133884797, 133886574, 133886806, 133887368, 133902228, 133904390, 133904700, 133905449, 133906464, 133908484, 133913763, 133928353, 133930828.
- cis,cis-3,6-Dodecadienoyl-CoA <=> trans,cis-Lauro-2,6-dienoyl-CoA (R04756, EC 5.3.3.8). Catalysed by Delta3-Delta2-enoyl-CoA isomerase: 133883837, 133903762, 133903813, 133918023, 133918125, 133923402, 133923766, 133923767, 133929277.
- Primary alcohol <=> Aldehyde. Primary alcohol + NAD+ <=> Aldehyde + NADH + H+ (R00623, EC 1.1.1.1). Catalysed by S-(hydroxymethyl)glutathione dehydrogenase / alcohol dehydrogenase: 133891369, 133893549, 133911781, 133911782, 133914483, 133920082, 133920938; alcohol dehydrogenase class-P: 133886260, 133886682, 133886684, 133900067, 133900068, 133907401, 133919388.
- Aldehyde <=> Fatty acid. Aldehyde + NAD+ + H2O <=> Fatty acid + NADH + H+ (R00631, EC 1.2.1.3). Catalysed by aldehyde dehydrogenase (NAD+): 133886236, 133890706, 133900844, 133919421, 133920449, 133921316, 133923597, 133926658, 133930464; aldehyde dehydrogenase family 7 member A1: 133901636.
- Fatty acid => omega-Hydroxy fatty acid. Fatty acid + Oxygen + [Reduced NADPH---hemoprotein reductase] <=> omega-Hydroxy fatty acid + [Oxidized NADPH---hemoprotein reductase] + H2O (R01348, EC 1.14.14.80). Catalysed by long-chain fatty acid omega-monooxygenase: 133909185, 133924765; long-chain fatty acid omega-monooxygenase: 133914491.

Modules complete in this genome:
- beta-Oxidation, acyl-CoA synthesis (M00086)
- beta-Oxidation (M00087)
